Integrated stress response (ISR) signaling pathway - Salicibibacter halophilus
KEGG pathway sale04156
Organism: Salicibibacter halophilus (Prokaryotes > Bacteria > Bacilli > Salicibibacter)
The steps and any description are KEGG's general ones. This genome's genes are matched to them by orthology.
Class: Cellular Processes > Cell growth and death

Genes:
* htpG (EPH95_14835): molecular chaperone HtpG [K04079]
* EPH95_00360: tRNA-Met [K14230]
* EPH95_00370: tRNA-Met [K14230]
* EPH95_10480: tRNA-Met [K14230]
* EPH95_16215: tRNA-Met [K14230]
* EPH95_17545: tRNA-Met [K14230]
* dnaK (EPH95_00075): molecular chaperone DnaK [K04043]
* groL (EPH95_16280): chaperonin GroEL [K04077; EC 5.6.1.7]
